Clusters of the STRING functional association network
Organism: Kosakonia cowanii

Pentose and glucuronate interconversions, and pfkB family carbohydrate kinase: kduD (2-deoxy-D-gluconate 3-dehydrogenase); kduI (5-dehydro-4-deoxy-D-glucuronate isomerase); uxuA (Mannonate dehydratase); APZ04821.1 (Altronate hydrolase); uxaC (Uronate isomerase); APZ05132.1 (MFS transporter); APZ05133.1 (2-dehydro-3-deoxygluconokinase); APZ05134.1 (Xylose isomerase); APZ05168.1 (Ketodeoxygluconokinase); APZ05588.1 (Starvation-sensing protein RspA); kduD-2 (2-deoxy-D-gluconate 3-dehydrogenase); APZ06417.1 (D-mannonate oxidoreductase); uxaB (Altronate oxidoreductase); eda (Keto-deoxy-phosphogluconate aldolase); edd (Phosphogluconate dehydratase); uxuA-2 (Elongation factor P-like protein YeiP); APZ07290.1 (Fructuronate reductase)
Uronic acid metabolic process, and D-galactarate dehydratase / Altronate hydrolase, C terminus: uxuA (Mannonate dehydratase); APZ04821.1 (Altronate hydrolase); uxaC (Uronate isomerase); APZ05588.1 (Starvation-sensing protein RspA); APZ06417.1 (D-mannonate oxidoreductase); uxaB (Altronate oxidoreductase); uxuA-2 (Elongation factor P-like protein YeiP)
Mixed, incl. pfkB family carbohydrate kinase, and Gluconate utilization: APZ05132.1 (MFS transporter); APZ05133.1 (2-dehydro-3-deoxygluconokinase); APZ05134.1 (Xylose isomerase); APZ05168.1 (Ketodeoxygluconokinase); eda (Keto-deoxy-phosphogluconate aldolase); edd (Phosphogluconate dehydratase)
Mixed, incl. Galactonate metabolic process, and Mandelate racemase / muconate lactonizing enzyme, N-terminal domain: APZ04999.1 (Sugar-phosphatase); APZ05000.1 (Transcriptional regulator); APZ05001.1 (2-oxo-3-deoxygalactonate kinase); APZ05002.1 (2-dehydro-3-deoxy-6-phosphogalactonate aldolase); dgoD (Galactonate dehydratase); APZ05004.1 (MFS transporter); APZ05005.1 (Hypothetical protein); APZ06806.1 (MFS transporter); APZ06807.1 (Enolase); APZ06808.1 (Dihydrodipicolinate synthase family protein); APZ06809.1 (2-keto-3-deoxy-galactonokinase); APZ06810.1 (2-dehydro-3-deoxyphosphogluconate aldolase)
Mixed, incl. Galactonate metabolic process, and WD40-like Beta Propeller Repeat: APZ05000.1 (Transcriptional regulator); APZ05001.1 (2-oxo-3-deoxygalactonate kinase); APZ05002.1 (2-dehydro-3-deoxy-6-phosphogalactonate aldolase); dgoD (Galactonate dehydratase); APZ05004.1 (MFS transporter); APZ05005.1 (Hypothetical protein)
Galactonate metabolic process, and L-rhamnonate dehydratase activity: APZ06806.1 (MFS transporter); APZ06807.1 (Enolase); APZ06808.1 (Dihydrodipicolinate synthase family protein); APZ06809.1 (2-keto-3-deoxy-galactonokinase); APZ06810.1 (2-dehydro-3-deoxyphosphogluconate aldolase)
Mixed, incl. This entry represents the C-terminal ligand binding domain of many members of the GntR family. This domain probably binds to a range of effector molecules that regulate the transcription of genes through the action of the N-terminal DNA-binding ..., and Regulation of kinase activity: pdhR (Transcriptional regulator PdhR); APZ04589.1 (GNAT family N-acetyltransferase); APZ04590.1 (Transcriptional regulator); APZ04594.1 (Aspartate/glutamate racemase); APZ04595.1 (Cupin); APZ04823.1 (MFS transporter); exuR (Transcriptional regulator ExuR); APZ04825.1 (DedA family protein); mzrA (EnvZ/OmpR regulon moderator); BWI95_07740 (Hypothetical protein); APZ04952.1 (MFS transporter); APZ05882.1 (MFS transporter); APZ06419.1 (GntR family transcriptional regulator); APZ06541.1 (GntR family transcriptional regulator)
This entry represents the C-terminal ligand binding domain of many members of the GntR family. This domain probably binds to a range of effector molecules that regulate the transcription of genes through the action of the N-terminal DNA-binding ...: pdhR (Transcriptional regulator PdhR); BWI95_07740 (Hypothetical protein); APZ04952.1 (MFS transporter); APZ06419.1 (GntR family transcriptional regulator); APZ06541.1 (GntR family transcriptional regulator)
Mixed, incl. Regulation of kinase activity, and Asp/Glu/Hydantoin racemase: APZ04594.1 (Aspartate/glutamate racemase); APZ04595.1 (Cupin); APZ04823.1 (MFS transporter); exuR (Transcriptional regulator ExuR); APZ04825.1 (DedA family protein); mzrA (EnvZ/OmpR regulon moderator); APZ05882.1 (MFS transporter)
Mixed, incl. Aldaric acid metabolic process, and Glycerate kinase family: garK (Glycerate 2-kinase); garR (2-hydroxy-3-oxopropionate reductase); APZ04838.1 (5-keto-4-deoxy-D-glucarate aldolase); APZ04839.1 (MFS transporter); garD (Galactarate dehydratase); APZ05287.1 (Phosphoglycolate phosphatase); APZ05394.1 (MFS transporter); APZ05395.1 (Glucarate dehydratase); gudD (Glucarate dehydratase); APZ05397.1 (Glycerate kinase); APZ05467.1 (Glycerate dehydrogenase); ghrA (tRNA-Ser); aldA (Aldehyde dehydrogenase)
Mixed, incl. Aldaric acid metabolic process, and D-galactarate dehydratase / Altronate hydrolase, C terminus: garR (2-hydroxy-3-oxopropionate reductase); APZ04838.1 (5-keto-4-deoxy-D-glucarate aldolase); APZ04839.1 (MFS transporter); garD (Galactarate dehydratase); APZ05394.1 (MFS transporter); APZ05395.1 (Glucarate dehydratase); gudD (Glucarate dehydratase)
Mixed, incl. Glycerate kinase family, and Chloride: garK (Glycerate 2-kinase); APZ05287.1 (Phosphoglycolate phosphatase); APZ05397.1 (Glycerate kinase); APZ05467.1 (Glycerate dehydrogenase); ghrA (tRNA-Ser); aldA (Aldehyde dehydrogenase)
Mixed, incl. Helix-turn-helix domain, rpiR family, and Peptidyl-lysine acetylation: APZ03690.1 (DTW domain-containing protein); pat (Protein acetyltransferase); APZ04657.1 (Transcriptional regulator); APZ05859.1 (Asp/Glu/hydantoin racemase); rlmF (23S rRNA (adenine(1618)-N(6))-methyltransferase); BWI95_19070 (Glucose-6-phosphate dehydrogenase)
Mixed, incl. Starch and sucrose metabolism, and Stress-induced bacterial acidophilic repeat motif: APZ03612.1 (Hypothetical protein); APZ04203.1 (L-methionine/branched-chain amino acid transporter); APZ04239.1 (Glycogen phosphorylase); glgA (Starch synthase); glgC (Glucose-1-phosphate adenylyltransferase); glgX (Glycogen debranching enzyme); glgB (1,4-alpha-glucan branching enzyme); APZ04499.1 (NAD(P)-dependent oxidoreductase); APZ04500.1 (Glycoside hydrolase family 15); APZ04753.1 (NAD(P)-dependent oxidoreductase); APZ04856.1 (Glutamine amidotransferase); APZ05037.1 (Glutathione-dependent formaldehyde dehydrogenase); APZ05111.1 (Alpha-amylase); treF (Alpha,alpha-trehalase); APZ05258.1 (Maltodextrin phosphorylase); APZ05259.1 (4-alpha-glucanotransferase); APZ05459.1 (Stress-induced protein); APZ05468.1 (Competence protein ComA); APZ05469.1 (DUF421 domain-containing protein); APZ05470.1 (Hypothetical protein); APZ05498.1 (Maltodextrin glucosidase); treB (PTS trehalose transporter subunit IIBC); APZ05802.1 (Hypothetical protein); APZ05971.1 (DUF421 domain-containing protein); BWI95_13865 (NAD(P)H:quinone oxidoreductase); APZ06243.1 (Four-helix bundle copper-binding protein); APZ06277.1 (Catalase HPII); APZ06339.1 (DUF1289 domain-containing protein); APZ06380.1 (Arginine:ornithine antiporter); glgX-2 (Glycogen debranching enzyme); treY (Malto-oligosyltrehalose synthase); treZ (Malto-oligosyltrehalose trehalohydrolase); APZ07678.1 (Catalase); BWI95_18015 (Helix-turn-helix-type transcriptional regulator); APZ06811.1 (YciE/YciF family protein); APZ06812.1 (Mn-containing catalase); APZ06821.1 (Stress-induced acidophilic repeat motif-containing protein); APZ06822.1 (Hypothetical protein); treA (Alpha,alpha-trehalase); APZ07038.1 (Alpha,alpha-trehalose-phosphate synthase); APZ07039.1 (Trehalose-phosphatase); APZ07153.1 (Putrescine/spermidine ABC transporter); APZ07277.1 (Lysine transporter); APZ07384.1 (Arabinose transporter)
Starch and sucrose metabolism, and Glycosyl hydrolases family 15: APZ04203.1 (L-methionine/branched-chain amino acid transporter); APZ04239.1 (Glycogen phosphorylase); glgA (Starch synthase); glgC (Glucose-1-phosphate adenylyltransferase); glgX (Glycogen debranching enzyme); glgB (1,4-alpha-glucan branching enzyme); APZ04499.1 (NAD(P)-dependent oxidoreductase); APZ04500.1 (Glycoside hydrolase family 15); APZ05111.1 (Alpha-amylase); treF (Alpha,alpha-trehalase); APZ05258.1 (Maltodextrin phosphorylase); APZ05259.1 (4-alpha-glucanotransferase); APZ05498.1 (Maltodextrin glucosidase); treB (PTS trehalose transporter subunit IIBC); APZ06277.1 (Catalase HPII); APZ06339.1 (DUF1289 domain-containing protein); APZ06380.1 (Arginine:ornithine antiporter); glgX-2 (Glycogen debranching enzyme); treY (Malto-oligosyltrehalose synthase); treZ (Malto-oligosyltrehalose trehalohydrolase); APZ07678.1 (Catalase); BWI95_18015 (Helix-turn-helix-type transcriptional regulator); treA (Alpha,alpha-trehalase); APZ07038.1 (Alpha,alpha-trehalose-phosphate synthase); APZ07039.1 (Trehalose-phosphatase); APZ07153.1 (Putrescine/spermidine ABC transporter); APZ07277.1 (Lysine transporter)
Mixed, incl. Glycogen metabolic process, and Alpha-amylase domain: APZ04203.1 (L-methionine/branched-chain amino acid transporter); APZ04239.1 (Glycogen phosphorylase); glgA (Starch synthase); glgC (Glucose-1-phosphate adenylyltransferase); glgX (Glycogen debranching enzyme); glgB (1,4-alpha-glucan branching enzyme); APZ05111.1 (Alpha-amylase); APZ05258.1 (Maltodextrin phosphorylase); APZ05259.1 (4-alpha-glucanotransferase); APZ05498.1 (Maltodextrin glucosidase); APZ06380.1 (Arginine:ornithine antiporter); glgX-2 (Glycogen debranching enzyme); treY (Malto-oligosyltrehalose synthase); treZ (Malto-oligosyltrehalose trehalohydrolase); APZ07153.1 (Putrescine/spermidine ABC transporter); APZ07277.1 (Lysine transporter)
Glycogen metabolic process, and Carbohydrate phosphorylase: APZ04239.1 (Glycogen phosphorylase); glgA (Starch synthase); glgC (Glucose-1-phosphate adenylyltransferase); glgX (Glycogen debranching enzyme); glgB (1,4-alpha-glucan branching enzyme); APZ05258.1 (Maltodextrin phosphorylase); APZ05259.1 (4-alpha-glucanotransferase); glgX-2 (Glycogen debranching enzyme)
Mixed, incl. Peptidyl-glutamine methylation, and Translation release factor activity, codon specific: APZ06746.1 (Hypothetical protein); APZ06747.1 (Siroheme synthase); prmC (protein-(glutamine-N5) methyltransferase, release factor-specific); prfA (Peptide chain release factor 1); pth (aminoacyl-tRNA hydrolase); ychF (GTP-binding protein YchF)
Alpha-amylase domain, and Amino acid permease: APZ04203.1 (L-methionine/branched-chain amino acid transporter); APZ05111.1 (Alpha-amylase); APZ05498.1 (Maltodextrin glucosidase); APZ06380.1 (Arginine:ornithine antiporter); APZ07153.1 (Putrescine/spermidine ABC transporter)
Trehalase activity, and Catalases are antioxidant enzymes that catalyse the conversion of hydrogen peroxide to water and molecular oxygen, serving to protect cells from its toxic effects PUBMED:11351128. Hydrogen peroxide is produced as a consequence of oxidative cellular ...: treF (Alpha,alpha-trehalase); APZ06277.1 (Catalase HPII); APZ06339.1 (DUF1289 domain-containing protein); APZ07678.1 (Catalase); treA (Alpha,alpha-trehalase)
Mixed, incl. Stress-induced bacterial acidophilic repeat motif, and Domain of unknown function (DUF892): APZ03612.1 (Hypothetical protein); APZ04753.1 (NAD(P)-dependent oxidoreductase); APZ04856.1 (Glutamine amidotransferase); APZ05037.1 (Glutathione-dependent formaldehyde dehydrogenase); APZ05459.1 (Stress-induced protein); APZ05468.1 (Competence protein ComA); APZ05469.1 (DUF421 domain-containing protein); APZ05470.1 (Hypothetical protein); APZ05802.1 (Hypothetical protein); APZ05971.1 (DUF421 domain-containing protein); BWI95_13865 (NAD(P)H:quinone oxidoreductase); APZ06243.1 (Four-helix bundle copper-binding protein); APZ06811.1 (YciE/YciF family protein); APZ06812.1 (Mn-containing catalase); APZ06821.1 (Stress-induced acidophilic repeat motif-containing protein); APZ06822.1 (Hypothetical protein); APZ07384.1 (Arabinose transporter)
Mixed, incl. Stress-induced bacterial acidophilic repeat motif, and Domain of unknown function (DUF892): APZ03612.1 (Hypothetical protein); APZ05037.1 (Glutathione-dependent formaldehyde dehydrogenase); APZ05459.1 (Stress-induced protein); APZ05971.1 (DUF421 domain-containing protein); BWI95_13865 (NAD(P)H:quinone oxidoreductase); APZ06243.1 (Four-helix bundle copper-binding protein); APZ06811.1 (YciE/YciF family protein); APZ06812.1 (Mn-containing catalase); APZ06821.1 (Stress-induced acidophilic repeat motif-containing protein); APZ06822.1 (Hypothetical protein); APZ07384.1 (Arabinose transporter)
Domain of unknown function (DUF892), and Stress-induced bacterial acidophilic repeat motif: APZ03612.1 (Hypothetical protein); APZ05459.1 (Stress-induced protein); APZ06811.1 (YciE/YciF family protein); APZ06812.1 (Mn-containing catalase); APZ06821.1 (Stress-induced acidophilic repeat motif-containing protein); APZ06822.1 (Hypothetical protein)
Mostly uncharacterized, incl. Response to reactive oxygen species, and Putative peptidoglycan binding domain: blc (Hypothetical protein); APZ04286.1 (Hydrolase); APZ04462.1 (Hypothetical protein); APZ05129.1 (Transcriptional regulator); APZ05243.1 (Hypothetical protein); APZ05295.1 (DUF2559 domain-containing protein); APZ05296.1 (Cell filamentation protein Fic); psiF (Hypothetical protein); dps (Reductase); APZ06054.1 (Hypothetical protein); APZ06081.1 (secY/secA suppressor protein); APZ06248.1 (Hypothetical protein); APZ06249.1 (Serine protein kinase PrkA); APZ06284.1 (Hypothetical protein); ghoS (Hypothetical protein); rpsV (30S ribosomal subunit S22); APZ06858.1 (Hypothetical protein); APZ06859.1 (Hypothetical protein); APZ06873.1 (Hypothetical protein); APZ06880.1 (SpoVR family protein); dsrB (Hypothetical protein); APZ07097.1 (Hypothetical protein); APZ07098.1 (Mannosyl-3-phosphoglycerate phosphatase)
Mostly uncharacterized, incl. Putative peptidoglycan binding domain, and Oxidoreductase activity, acting on metal ions: APZ04286.1 (Hydrolase); APZ04462.1 (Hypothetical protein); APZ05129.1 (Transcriptional regulator); APZ05243.1 (Hypothetical protein); APZ05295.1 (DUF2559 domain-containing protein); APZ05296.1 (Cell filamentation protein Fic); psiF (Hypothetical protein); dps (Reductase); APZ06054.1 (Hypothetical protein); APZ06081.1 (secY/secA suppressor protein); APZ06248.1 (Hypothetical protein); APZ06249.1 (Serine protein kinase PrkA); APZ06284.1 (Hypothetical protein); ghoS (Hypothetical protein); rpsV (30S ribosomal subunit S22); APZ06858.1 (Hypothetical protein); APZ06859.1 (Hypothetical protein); APZ06880.1 (SpoVR family protein)
Mostly uncharacterized, incl. Oxidoreductase activity, acting on metal ions, and DUF883 N-terminal domain: APZ04286.1 (Hydrolase); APZ04462.1 (Hypothetical protein); APZ05129.1 (Transcriptional regulator); psiF (Hypothetical protein); dps (Reductase); APZ06054.1 (Hypothetical protein); APZ06081.1 (secY/secA suppressor protein); APZ06248.1 (Hypothetical protein); APZ06249.1 (Serine protein kinase PrkA); APZ06284.1 (Hypothetical protein); ghoS (Hypothetical protein); rpsV (30S ribosomal subunit S22); APZ06880.1 (SpoVR family protein)
Mixed, incl. Oxidoreductase activity, acting on metal ions, and DUF883 N-terminal domain: APZ04286.1 (Hydrolase); APZ04462.1 (Hypothetical protein); APZ05129.1 (Transcriptional regulator); dps (Reductase); APZ06054.1 (Hypothetical protein); APZ06081.1 (secY/secA suppressor protein); rpsV (30S ribosomal subunit S22)
Mixed, incl. Phosphotransferase enzyme family, and Endoribonuclease activity: psiF (Hypothetical protein); APZ06248.1 (Hypothetical protein); APZ06249.1 (Serine protein kinase PrkA); APZ06284.1 (Hypothetical protein); ghoS (Hypothetical protein); APZ06880.1 (SpoVR family protein)
Mostly uncharacterized, incl. Allantoin metabolic process, and Organic phosphonate metabolic process: APZ07564.1 (Hypothetical protein); phnF (Phosphonate metabolism transcriptional regulator PhnF); phnH (Phosphonate C-P lyase system protein PhnH); APZ05292.1 (Hypothetical protein); APZ05293.1 (Cytosine deaminase); APZ05380.1 (Nitrate reductase); APZ05381.1 (GntR family transcriptional regulator); APZ05382.1 (Asp/Glu racemase); puuE (Allantoinase); hpxZ (DUF4440 domain-containing protein); APZ05413.1 (Amidase); hpxX (Hypothetical protein); APZ05415.1 (Gamma-glutamyltransferase); APZ05416.1 (MurR/RpiR family transcriptional regulator); APZ05417.1 (Derived by automated computational analysis using gene prediction meth); hpxK (Allantoate amidohydrolase); rutR (Pyrimidine utilization regulatory protein R); APZ06217.1 (GntR family transcriptional regulator); APZ06218.1 (GNAT family N-acetyltransferase); APZ06219.1 (Hypothetical protein); bla (Hypothetical protein)
Mixed, incl. Allantoin metabolic process, and Microbody: APZ05380.1 (Nitrate reductase); APZ05381.1 (GntR family transcriptional regulator); APZ05382.1 (Asp/Glu racemase); puuE (Allantoinase); hpxZ (DUF4440 domain-containing protein); APZ05413.1 (Amidase); hpxX (Hypothetical protein); APZ05415.1 (Gamma-glutamyltransferase); APZ05416.1 (MurR/RpiR family transcriptional regulator); APZ05417.1 (Derived by automated computational analysis using gene prediction meth); hpxK (Allantoate amidohydrolase); rutR (Pyrimidine utilization regulatory protein R)
Mixed, incl. Microbody, and Allantoin metabolic process: hpxZ (DUF4440 domain-containing protein); APZ05413.1 (Amidase); hpxX (Hypothetical protein); APZ05415.1 (Gamma-glutamyltransferase); APZ05416.1 (MurR/RpiR family transcriptional regulator); APZ05417.1 (Derived by automated computational analysis using gene prediction meth); hpxK (Allantoate amidohydrolase)
Mixed, incl. Allantoin metabolic process, and Asp/Glu/Hydantoin racemase: APZ05380.1 (Nitrate reductase); APZ05381.1 (GntR family transcriptional regulator); APZ05382.1 (Asp/Glu racemase); puuE (Allantoinase); rutR (Pyrimidine utilization regulatory protein R)
Mixed, incl. Organic phosphonate metabolic process, and The UbiC transcription regulator-associated (UTRA) domain is a conserved ligand-binding domain that has a similar fold to PUBMED:12757941. It is believed to modulate activity of bacterial transcription factors in response to binding small molecules.: APZ07564.1 (Hypothetical protein); phnF (Phosphonate metabolism transcriptional regulator PhnF); phnH (Phosphonate C-P lyase system protein PhnH); APZ06217.1 (GntR family transcriptional regulator); APZ06218.1 (GNAT family N-acetyltransferase); APZ06219.1 (Hypothetical protein)
Mixed, incl. Chaperone, and ATP-dependent peptidase activity: hslV (ATP-dependent protease subunit HslV); hslU (ATP-dependent protease ATP-binding subunit HslU); dnaJ (Molecular chaperone DnaJ); dnaK (Molecular chaperone DnaK); APZ04026.1 (ATP-dependent Clp protease proteolytic subunit); hflC (Protease modulator HflC); hflK (HflK protein); hflX (GTPase HflX); hfq (RNA-binding protein Hfq); miaA (tRNA (adenosine(37)-N6)-dimethylallyltransferase MiaA); nnrE (Bifunctional ADP-dependent (S)-NAD(P)H-hydrate dehydratase/NAD(P)H-hyd); groL (Molecular chaperone GroEL); groES (Co-chaperone GroES); clpB (Hypothetical protein); grpE (Nucleotide exchange factor GrpE); hflB (ATP-dependent metalloprotease); ibpA (Heat-shock protein IbpA); hslO (Molecular chaperone Hsp33); APZ05272.1 (Heat-shock protein); clpP (ATP-dependent Clp protease proteolytic subunit); clpX (ATP-dependent protease ATP-binding subunit ClpX); lon (Endopeptidase La); htpG (Molecular chaperone HtpG); APZ05649.1 (Heat-shock protein); clpS (ATP-dependent Clp protease adaptor ClpS); clpA (ATP-dependent Clp protease ATP-binding subunit ClpA); APZ06012.1 (Lon protease); APZ06964.1 (Antitermination protein); APZ07205.1 (Molecular chaperone)
Mixed, incl. Aldehyde catabolic process, and Nitroreductase family: APZ05040.1 (Oxygen-insensitive NAD(P)H-dependent nitroreductase NfsB); APZ05375.1 (Murein transglycosylase D); gloB (Hydroxyacylglutathione hydrolase); yvcK (Hypothetical protein); APZ05925.1 (NADPH-dependent oxidoreductase); APZ07652.1 (Ribosomal protein S12 methylthiotransferase accessory factor YcaO); APZ05991.1 (MBL fold hydrolase); APZ06212.1 (Auxin-binding protein); sppA (SppA); APZ06259.1 (NAD(P)H nitroreductase); APZ06336.1 (Lactoylglutathione lyase); APZ06337.1 (Alkene reductase); APZ06463.1 (Hypothetical protein); APZ06468.1 (N-hydroxyarylamine O-acetyltransferase); APZ06560.1 (Nitroreductase); APZ06584.1 (S-(hydroxymethyl)glutathione dehydrogenase); APZ06585.1 (Hypothetical protein); APZ06969.1 (Hypothetical protein); APZ07103.1 (Hypothetical protein); APZ07104.1 (Very short patch repair endonuclease); APZ07105.1 (Phosphohydrolase); APZ07106.1 (Hypothetical protein); APZ07107.1 (Bleomycin resistance family protein); APZ07109.1 (Hypothetical protein); APZ07110.1 (Hypothetical protein); APZ07111.1 (Hypothetical protein); fghA (S-formylglutathione hydrolase); APZ07413.1 (Transcriptional regulator); APZ07414.1 (Glyoxalase); APZ07415.1 (Glycoside hydrolase); APZ07416.1 (HNH endonuclease); APZ07449.1 (Diguanylate cyclase); APZ07450.1 (Lactoylglutathione lyase)
Mixed, incl. Aldehyde catabolic process, and Nitroreductase family: APZ05040.1 (Oxygen-insensitive NAD(P)H-dependent nitroreductase NfsB); APZ05375.1 (Murein transglycosylase D); gloB (Hydroxyacylglutathione hydrolase); yvcK (Hypothetical protein); APZ05925.1 (NADPH-dependent oxidoreductase); APZ07652.1 (Ribosomal protein S12 methylthiotransferase accessory factor YcaO); APZ05991.1 (MBL fold hydrolase); APZ06212.1 (Auxin-binding protein); sppA (SppA); APZ06259.1 (NAD(P)H nitroreductase); APZ06336.1 (Lactoylglutathione lyase); APZ06337.1 (Alkene reductase); APZ06463.1 (Hypothetical protein); APZ06468.1 (N-hydroxyarylamine O-acetyltransferase); APZ06560.1 (Nitroreductase); APZ06584.1 (S-(hydroxymethyl)glutathione dehydrogenase); APZ06585.1 (Hypothetical protein); APZ06969.1 (Hypothetical protein); fghA (S-formylglutathione hydrolase); APZ07413.1 (Transcriptional regulator); APZ07414.1 (Glyoxalase); APZ07415.1 (Glycoside hydrolase); APZ07416.1 (HNH endonuclease); APZ07449.1 (Diguanylate cyclase); APZ07450.1 (Lactoylglutathione lyase)
Mixed, incl. Nitroreductase family, and Ketone catabolic process: APZ05040.1 (Oxygen-insensitive NAD(P)H-dependent nitroreductase NfsB); APZ05375.1 (Murein transglycosylase D); gloB (Hydroxyacylglutathione hydrolase); yvcK (Hypothetical protein); APZ05925.1 (NADPH-dependent oxidoreductase); APZ07652.1 (Ribosomal protein S12 methylthiotransferase accessory factor YcaO); APZ05991.1 (MBL fold hydrolase); sppA (SppA); APZ06259.1 (NAD(P)H nitroreductase); APZ06336.1 (Lactoylglutathione lyase); APZ06337.1 (Alkene reductase); APZ06463.1 (Hypothetical protein); APZ06468.1 (N-hydroxyarylamine O-acetyltransferase); APZ06560.1 (Nitroreductase); APZ07449.1 (Diguanylate cyclase); APZ07450.1 (Lactoylglutathione lyase)
Mixed, incl. Nitrotoluene degradation, and Ketone catabolic process: APZ05040.1 (Oxygen-insensitive NAD(P)H-dependent nitroreductase NfsB); APZ05375.1 (Murein transglycosylase D); gloB (Hydroxyacylglutathione hydrolase); APZ05925.1 (NADPH-dependent oxidoreductase); APZ07652.1 (Ribosomal protein S12 methylthiotransferase accessory factor YcaO); APZ05991.1 (MBL fold hydrolase); APZ06336.1 (Lactoylglutathione lyase); APZ06337.1 (Alkene reductase); APZ06560.1 (Nitroreductase); APZ07449.1 (Diguanylate cyclase); APZ07450.1 (Lactoylglutathione lyase)
Nitrotoluene degradation, and Peptidyl-aspartic acid modification: APZ05040.1 (Oxygen-insensitive NAD(P)H-dependent nitroreductase NfsB); APZ05925.1 (NADPH-dependent oxidoreductase); APZ07652.1 (Ribosomal protein S12 methylthiotransferase accessory factor YcaO); APZ06337.1 (Alkene reductase); APZ06560.1 (Nitroreductase)
Chaperone, and ATP-dependent peptidase activity: hslV (ATP-dependent protease subunit HslV); hslU (ATP-dependent protease ATP-binding subunit HslU); dnaJ (Molecular chaperone DnaJ); dnaK (Molecular chaperone DnaK); APZ04026.1 (ATP-dependent Clp protease proteolytic subunit); groL (Molecular chaperone GroEL); groES (Co-chaperone GroES); clpB (Hypothetical protein); grpE (Nucleotide exchange factor GrpE); clpP (ATP-dependent Clp protease proteolytic subunit); clpX (ATP-dependent protease ATP-binding subunit ClpX); lon (Endopeptidase La); htpG (Molecular chaperone HtpG); clpS (ATP-dependent Clp protease adaptor ClpS); clpA (ATP-dependent Clp protease ATP-binding subunit ClpA); APZ06012.1 (Lon protease); APZ06964.1 (Antitermination protein); APZ07205.1 (Molecular chaperone)
